A KEGG organism pathway
Organism: Massilia endophytica (Prokaryotes > Bacteria > Betaproteobacteria > Massilia)
Projected from a reference pathway through KEGG orthologs, so not all of it need apply to this organism.

## Genes
* nth (LSQ66_02240): endonuclease III [K10773; EC 3.2.2.-, 4.2.99.18]
* LSQ66_22230: uracil-DNA glycosylase [K03648; EC 3.2.2.27]
* mutY (LSQ66_23980): A/G-specific adenine glycosylase [K03575; EC 3.2.2.31]
* LSQ66_18355: DNA-3-methyladenine glycosylase [K03652; EC 3.2.2.21]
* mutM (LSQ66_23990): bifunctional DNA-formamidopyrimidine glycosylase/DNA-(apurinic or apyrimidinic site) lyase [K10563; EC 3.2.2.23, 4.2.99.18]
* LSQ66_24515: endonuclease [K05522; EC 3.2.2.-, 4.2.99.18]
* LSQ66_06675: DNA-3-methyladenine glycosylase 2 family protein [K01247; EC 3.2.2.21]
* LSQ66_15940: DNA-3-methyladenine glycosylase 2 [K01247; EC 3.2.2.21]
* LSQ66_10100: DNA-3-methyladenine glycosylase I [K01246; EC 3.2.2.20]
* LSQ66_24395: DNA-3-methyladenine glycosylase I [K01246; EC 3.2.2.20]
* LSQ66_06215: uracil-DNA glycosylase [K21929; EC 3.2.2.27]
* LSQ66_19085: UdgX family uracil-DNA binding protein [K21929; EC 3.2.2.27]
* xth (LSQ66_00580): exodeoxyribonuclease III [K01142; EC 3.1.11.2]
* xth (LSQ66_04200): exodeoxyribonuclease III [K01142; EC 3.1.11.2]
* xth (LSQ66_19095): exodeoxyribonuclease III [K01142; EC 3.1.11.2]
* polA (LSQ66_01100): DNA polymerase I [K02335; EC 2.7.7.7]
* recJ (LSQ66_08135): single-stranded-DNA-specific exonuclease RecJ [K07462; EC 3.1.-.-]
* ligA (LSQ66_10620): NAD-dependent DNA ligase LigA [K01972; EC 6.5.1.2]

Name of this pathway: Base excision repair - Massilia endophytica
KEGG pathway meny03410
Class: Genetic Information Processing > Replication and repair
